A KEGG organism pathway
Organism: Microbacterium sufflavum (Prokaryotes > Bacteria > Actinomycetota > Microbacterium)
Genes are placed on KEGG's reference pathway by orthology. The organism may not use every step.
Only part of this genome's gene assignments is listed here.

## Reactions
  L-Glutamate => gamma-L-Glutamyl-L-cysteine. ATP + L-Glutamate + L-Cysteine <=> ADP + Orthophosphate + gamma-L-Glutamyl-L-cysteine (R00894, EC 6.3.2.2). Catalysed by glutamate---cysteine ligase / carboxylate-amine ligase: KV394_13110.
  Glutathione => Glutathione disulfide. Hydrogen peroxide + 2 Glutathione <=> Glutathione disulfide + 2 H2O (R00274, EC 1.11.1.9). Catalysed by glutathione peroxidase: KV394_14840.
  Cys-Gly => Glycine + L-Cysteine. Cys-Gly + H2O <=> L-Cysteine + Glycine (R00899, EC 3.4.11.1, 3.4.11.2). Catalysed by leucyl aminopeptidase: KV394_14415; aminopeptidase N: pepN (KV394_12895), pepN (KV394_13420).
  R-S-Cysteinylglycine => S-Substituted L-cysteine + Glycine. R-S-Cysteinylglycine + H2O <=> S-Substituted L-cysteine + Glycine (R04951, EC 3.4.11.1, 3.4.11.2). Catalysed by leucyl aminopeptidase: KV394_14415; aminopeptidase N: pepN.
  NADP+ => NADPH. 6-Phospho-D-gluconate + NADP+ <=> D-Ribulose 5-phosphate + CO2 + NADPH + H+ (R01528, EC 1.1.1.44). Catalysed by 6-phosphogluconate dehydrogenase: gndA (KV394_16770).
  NADP+ => NADPH. beta-D-Glucose 6-phosphate + NADP+ <=> D-Glucono-1,5-lactone 6-phosphate + NADPH + H+ (R02736, EC 1.1.1.363, 1.1.1.49). Catalysed by glucose-6-phosphate 1-dehydrogenase: zwf (KV394_14780).

The pathway described above: Glutathione metabolism - Microbacterium sufflavum
KEGG pathway msuf00480
Class: Metabolism > Metabolism of other amino acids
